L-valine degradation in Capitella teleta

Class: Amino-acid degradation. Proteins placed by automatic annotation (unreviewed entries).

Member: 3-hydroxyisobutyrate dehydrogenase (EC 1.1.1.31). Genes: CapteG150998 (R7U385)
  3-hydroxy-2-methylpropanoate + NAD(+) = 2-methyl-3-oxopropanoate + NADH + H(+) [RHEA:17681]
Member: 3-hydroxyisobutyryl-CoA hydrolase (EC 3.1.2.4). Genes: CapteG185668 (R7TZF7), CapteG181091 (R7VF00), CapteG180966 (X1ZFR5)
  3-hydroxy-2-methylpropanoyl-CoA + H2O = 3-hydroxy-2-methylpropanoate + CoA + H(+) [RHEA:20888]
